# One carbon pool by folate - Streptomyces koyangensis
KEGG pathway sky00670
Organism: Streptomyces koyangensis (Prokaryotes > Bacteria > Actinomycetota > Streptomyces)
Derived from the reference map by orthology, which does not show that the pathway is active here.
Class: Metabolism > Metabolism of cofactors and vitamins

Methionine degradation (module M00035, complete in this genome)
1) L-Methionine => S-Adenosyl-L-methionine. Orthophosphate + Diphosphate + S-Adenosyl-L-methionine <=> ATP + L-Methionine + H2O (R00177, EC 2.5.1.6). Catalysed by S-adenosylmethionine synthetase: D0C37_28920.
2) S-Adenosyl-L-methionine => S-Adenosyl-L-homocysteine. S-Adenosyl-L-methionine + DNA cytosine <=> S-Adenosyl-L-homocysteine + 5-Methylcytosine in DNA (R04858, EC 2.1.1.37). Catalysed by DNA (cytosine-5)-methyltransferase 1: dcm (D0C37_10535).
3) S-Adenosyl-L-homocysteine => L-Homocysteine. S-Adenosyl-L-homocysteine + H2O <=> Adenosine + L-Homocysteine (R00192, EC 3.13.2.1). Catalysed by adenosylhomocysteinase: D0C37_11300.
4) L-Serine + L-Homocysteine => L-Cystathionine. L-Serine + L-Homocysteine <=> L-Cystathionine + H2O (R01290, EC 4.2.1.22). Catalysed by cystathionine beta-synthase: D0C37_11695.

C1-unit interconversion, prokaryotes (module M00140, partly present)
1) Tetrahydrofolate <=> 5,10-Methylenetetrahydrofolate. 5,10-Methylenetetrahydrofolate + Glycine + H2O <=> Tetrahydrofolate + L-Serine (R00945, EC 2.1.2.1). Catalysed by glycine hydroxymethyltransferase: D0C37_08340, D0C37_12710.
2) 5,10-Methylenetetrahydrofolate <=> 5,10-Methenyltetrahydrofolate. 5,10-Methylenetetrahydrofolate + NADP+ <=> 5,10-Methenyltetrahydrofolate + NADPH (R01220, EC 1.5.1.5). Catalysed by methylenetetrahydrofolate dehydrogenase (NADP+) / methenyltetrahydrofolate cyclohydrolase: D0C37_21035, D0C37_28340.
3) 5,10-Methenyltetrahydrofolate <=> 10-Formyltetrahydrofolate. 5,10-Methenyltetrahydrofolate + H2O <=> 10-Formyltetrahydrofolate + H+ (R01655, EC 3.5.4.9). Catalysed by methylenetetrahydrofolate dehydrogenase (NADP+) / methenyltetrahydrofolate cyclohydrolase: D0C37_21035, D0C37_28340.
4) 10-Formyltetrahydrofolate <=> Tetrahydrofolate. Reaction R00943. No gene is listed for this step.

Further reactions
* L-Cystathionine => L-Cysteine. L-Cystathionine + H2O <=> L-Cysteine + Ammonia + 2-Oxobutanoate (R01001, EC 4.4.1.1). Catalysed by cystathionine gamma-lyase: D0C37_16645.
* Betaine aldehyde => Betaine. Betaine aldehyde + NAD+ + H2O <=> Betaine + NADH + 2 H+ (R02565, EC 1.2.1.8). Catalysed by betaine-aldehyde dehydrogenase: D0C37_07460, D0C37_07495, D0C37_21070.
* Betaine aldehyde => Betaine. Betaine aldehyde + NADP+ + H2O <=> Betaine + NADPH + 2 H+ (R02566, EC 1.2.1.8). Catalysed by betaine-aldehyde dehydrogenase: D0C37_07460, D0C37_07495, D0C37_21070.
* 5-Methyltetrahydrofolate <=> Tetrahydrofolate. 5-Methyltetrahydrofolate + L-Homocysteine <=> Tetrahydrofolate + L-Methionine (R00946, EC 2.1.1.13). Catalysed by 5-methyltetrahydrofolate--homocysteine methyltransferase: metH (D0C37_27845).
* Tetrahydrofolate <=> 5,10-Methylenetetrahydrofolate. [Protein]-S8-aminomethyldihydrolipoyllysine + Tetrahydrofolate <=> Dihydrolipoylprotein + 5,10-Methylenetetrahydrofolate + Ammonia (R04125, EC 2.1.2.10). Catalysed by glycine cleavage system T protein (aminomethyltransferase): gcvT (D0C37_08330).
* 5,10-Methylenetetrahydrofolate <=> Tetrahydrofolate. 5,10-Methylenetetrahydrofolate + dUMP + NADPH + H+ <=> Tetrahydrofolate + dTMP + NADP+ (R06613, EC 2.1.1.148). Catalysed by thymidylate synthase (FAD): D0C37_07185.
* 5,10-Methylenetetrahydrofolate => 5-Methyltetrahydrofolate. 5-Methyltetrahydrofolate + NAD+ <=> 5,10-Methylenetetrahydrofolate + NADH + H+ (R07168, EC 1.5.1.54). Catalysed by methylenetetrahydrofolate reductase (NADH): metF (D0C37_25760).
* 5,10-Methenyltetrahydrofolate => Folinic acid. Folinic acid <=> 5,10-Methenyltetrahydrofolate + H2O (R02300, EC 2.1.2.10). Catalysed by glycine cleavage system T protein (aminomethyltransferase): gcvT.
* Folinic acid => 5,10-Methenyltetrahydrofolate. ATP + Folinic acid + H+ <=> ADP + Orthophosphate + 5,10-Methenyltetrahydrofolate (R02301, EC 6.3.3.2). Catalysed by 5-formyltetrahydrofolate cyclo-ligase: D0C37_12485.
* 5,10-Methenyltetrahydrofolate => Tetrahydrofolate. 5'-Phosphoribosylglycinamide + 5,10-Methenyltetrahydrofolate + H2O <=> 5'-Phosphoribosyl-N-formylglycinamide + Tetrahydrofolate (R04326, EC 2.1.2.2). Catalysed by phosphoribosylglycinamide formyltransferase 1: D0C37_21020.
* 10-Formyltetrahydrofolate => Tetrahydrofolate. 10-Formyltetrahydrofolate + H2O <=> Formate + Tetrahydrofolate (R00944, EC 3.5.1.10). Catalysed by formyltetrahydrofolate deformylase: purU (D0C37_12995).
* 10-Formyltetrahydrofolate <=> Tetrahydrofolate. 10-Formyltetrahydrofolate + 5'-Phosphoribosylglycinamide <=> Tetrahydrofolate + 5'-Phosphoribosyl-N-formylglycinamide (R04325, EC 2.1.2.2). Catalysed by phosphoribosylglycinamide formyltransferase 1: D0C37_21020.
* 10-Formyltetrahydrofolate <=> Tetrahydrofolate. 10-Formyltetrahydrofolate + 1-(5'-Phosphoribosyl)-5-amino-4-imidazolecarboxamide <=> Tetrahydrofolate + 1-(5'-Phosphoribosyl)-5-formamido-4-imidazolecarboxamide (R04560, EC 2.1.2.3). Catalysed by phosphoribosylaminoimidazolecarboxamide formyltransferase / IMP cyclohydrolase: purH (D0C37_21025).
* L-Homocysteine => L-Methionine. S-Methyl-L-methionine + L-Homocysteine <=> 2 L-Methionine (R11063, EC 2.1.1.10). Catalysed by homocysteine S-methyltransferase: D0C37_04790.

Other genes on the map
* gcvP (D0C37_29380): glycine dehydrogenase (aminomethyl-transferring) [K00281; EC 1.4.4.2]
* lpdA (D0C37_04680): dihydrolipoyl dehydrogenase [K00382; EC 1.8.1.4]
* lpdA (D0C37_25360): dihydrolipoyl dehydrogenase [K00382; EC 1.8.1.4]
* gcvH (D0C37_08335): glycine cleavage system protein GcvH [K02437]
* gcvH (D0C37_15260): glycine cleavage system protein GcvH [K02437]

Modules complete in this genome
* Methionine degradation (M00035)
* Cysteine biosynthesis, homocysteine + serine => cysteine (M00338)
* Glycine cleavage system (M00621)
